Oxidative Phosphorylation in Candidatus Riesia pediculicola USDA
Subsystem of KBase model GCF_000093065.1, a genome-scale metabolic model of Candidatus Riesia pediculicola USDA. It holds 4 reactions and 8 genes.
The model file names no subsystems; reactions are grouped by the subsystem or pathway that their identifiers have in BiGG, VMH, KEGG or MetaCyc, so a group may be only a fragment of its pathway.

1. succinate dehyrdogenase
   FADH2 + Ubiquinone-8 → FAD + H+ + Ubiquinol-8  (cytosol)
   Genes: (RIEPE_RS00970 and RIEPE_RS00965) or RIEPE_RS00955 or RIEPE_RS00960

2. quinone reductase, EC 1.6.5.2, 1.6.5.3
   NADH + H+ + 2-Demethylmenaquinone 8 → NAD + 2-Demethylmenaquinol 8  (cytosol)
   Genes: RIEPE_RS00785

3. NADH dehydrogenase (menaquinone-8 & 0 protons), EC 1.6.5.3
   NADH + H+ + Menaquinone 8 → NAD + Menaquinol 8  (cytosol)
   Genes: RIEPE_RS00785

4. cytochrome oxidase bd (menaquinol-8: 2 protons)
   0.5 O2 [cytosol] + 2 H+ [cytosol] + Menaquinol 8 [cytosol] → H2O [cytosol] + 2 H+ [extracellular space] + Menaquinone 8 [cytosol]
   Genes: RIEPE_RS00700 or RIEPE_RS00710 or RIEPE_RS00955 or RIEPE_RS00705

Genes: RIEPE_RS00970, RIEPE_RS00965, RIEPE_RS00955, RIEPE_RS00960, RIEPE_RS00785, RIEPE_RS00700, RIEPE_RS00710, RIEPE_RS00705